FMN biosynthesis in Mohoua ochrocephala

Class: Cofactor biosynthesis. Proteins placed by automatic annotation (unreviewed entries).

Sub-pathway: FMN from riboflavin (ATP route)
Step 1 of 1: riboflavin kinase (EC 2.7.1.26). Genes: Rfk (MOHOCH_R05482, A0A7K7XPW5)
  riboflavin + ATP = FMN + ADP + H(+) [RHEA:14357]
